EMBL GEMs Flavobacterium fluvii DSM 19978: Transport
Organism: Flavobacterium fluvii DSM 19978
54 reactions and 24 genes.
The model file names no subsystems; reactions are grouped by the subsystem or pathway that their identifiers have in BiGG, VMH, KEGG or MetaCyc, so a group may be only a fragment of its pathway.

1. 2 Phosphoglycolate transport inout via proton symport
   H+ [extracellular space] + 2-Phosphoglycolate [extracellular space] <-> 2-Phosphoglycolate [cytosol] + H+ [cytosol]

2. 5 Methylthio D ribose transport inout via proton symport
   5-Methylthio-D-ribose [extracellular space] + H+ [extracellular space] <-> 5-Methylthio-D-ribose [cytosol] + H+ [cytosol]

3. Adenosine transport in via proton symport
   Adenosine [extracellular space] + H+ [extracellular space] -> Adenosine [cytosol] + H+ [cytosol]
   Genes: WP_073371739.1

4. L-arabinose transport via proton symport
   L-Arabinose [extracellular space] + H+ [extracellular space] <-> L-Arabinose [cytosol] + H+ [cytosol]

5. L aspartate reversible transport via proton symport
   L-Aspartate [extracellular space] + H+ [extracellular space] <-> L-Aspartate [cytosol] + H+ [cytosol]
   Genes: WP_073371242.1

6. Cadminum transport out via antiport
   Cadmium [cytosol] + H+ [extracellular space] + Potassium [extracellular space] -> H+ [cytosol] + Potassium [cytosol] + Cadmium [extracellular space]
   Genes: WP_084546074.1

7. Citrate transport in via Ni complex
   Citrate [extracellular space] + H+ [extracellular space] + Nickel [extracellular space] -> Citrate [cytosol] + H+ [cytosol] + Nickel [cytosol]

8. Citrate transport in via Ca complex
   Calcium [extracellular space] + Citrate [extracellular space] + H+ [extracellular space] -> Calcium [cytosol] + Citrate [cytosol] + H+ [cytosol]

9. Copper export via ATPase, EC 3.6.3.4
   ATP [cytosol] + Cu2+ [cytosol] + H2O [cytosol] -> ADP [cytosol] + H+ [cytosol] + Phosphate [cytosol] + Cu2+ [extracellular space]
   Genes: WP_073371030.1 or WP_073371055.1

10. Cys Gly transport in via symport
   Cys-Gly [extracellular space] + H+ [extracellular space] -> Cys-Gly [cytosol] + H+ [cytosol]

11. Cytidine transport in via proton symport
   Cytidine [extracellular space] + H+ [extracellular space] -> Cytidine [cytosol] + H+ [cytosol]
   Genes: WP_073371739.1

12. Diacetyl transport out via proton antiport
   H+ [extracellular space] + Diacetyl [cytosol] -> H+ [cytosol] + Diacetyl [extracellular space]

13. Iron (II) transport via ABC system
   ATP [cytosol] + H2O [cytosol] + Fe2+ [extracellular space] -> ADP [cytosol] + Fe2+ [cytosol] + H+ [cytosol] + Phosphate [cytosol]
   Genes: WP_073367877.1 or WP_073370675.1

14. D-fructose transport in via proton symport (periplasm)
   D-Fructose [periplasm] + H+ [periplasm] -> D-Fructose [cytosol] + H+ [cytosol]
   Genes: WP_073368706.1

15. Fumarate reversible transport via symport
   Fumarate [extracellular space] + H+ [extracellular space] <-> Fumarate [cytosol] + H+ [cytosol]
   Genes: WP_073371242.1

16. D galactose transport in via proton symport
   D-Galactose [extracellular space] + H+ [extracellular space] -> D-Galactose [cytosol] + H+ [cytosol]
   Genes: WP_073371726.1

17. Galactitol transport via PEP:Pyr PTS
   Phosphoenolpyruvate [cytosol] + Galactitol [extracellular space] -> Galactitol 1-phosphate [cytosol] + Pyruvate [cytosol]

18. D-galacturonate transport via proton symport, reversible
   D-Galacturonate [extracellular space] + H+ [extracellular space] <-> D-Galacturonate [cytosol] + H+ [cytosol]
   Genes: WP_073370428.1

19. D-glucuronate transport via proton symport, reversible
   D-Glucuronate [extracellular space] + H+ [extracellular space] <-> D-Glucuronate [cytosol] + H+ [cytosol]
   Genes: WP_073370428.1

20. Glucan transport via ATP transporter
   ATP [cytosol] + H2O [cytosol] + Beta-1,3/1,4-glucan (Barley, n=6, Glc beta1->3,4 Glc) [extracellular space] -> ADP [cytosol] + H+ [cytosol] + Phosphate [cytosol] + Beta-1,3/1,4-glucan (Barley, n=6, Glc beta1->3,4 Glc) [cytosol]

21. Glucan transport via ATP transporter
   ATP [cytosol] + H2O [cytosol] + Beta-1,3/1,4-glucan (Barley, n=4, Glc beta1->3,4 Glc) [extracellular space] -> ADP [cytosol] + H+ [cytosol] + Phosphate [cytosol] + Beta-1,3/1,4-glucan (Barley, n=4, Glc beta1->3,4 Glc) [cytosol]

22. L glutamate transport via proton symport  reversible
   L-Glutamate [extracellular space] + H+ [extracellular space] <-> L-Glutamate [cytosol] + H+ [cytosol]
   Genes: WP_073371242.1

23. Hexadecanoate transport via proton symport
   H+ [periplasm] + Hexadecanoate (n-C16:0) [periplasm] -> H+ [cytosol] + Hexadecanoate (n-C16:0) [cytosol]
   Genes: WP_073370511.1

24. Inosine transport in via proton symport
   H+ [extracellular space] + Inosine [extracellular space] -> H+ [cytosol] + Inosine [cytosol]
   Genes: WP_073371739.1

25. Inositol transport in via proton symport
   H+ [extracellular space] + Myo-Inositol [extracellular space] <-> H+ [cytosol] + Myo-Inositol [cytosol]

26. Potassium transport via uniport (facilitated diffusion)
   Potassium [extracellular space] -> Potassium [cytosol]
   Genes: WP_073369529.1

27. Laminoribiose transport via ABC-transporter
   ATP [cytosol] + H2O [cytosol] + Laminaribiose [extracellular space] -> ADP [cytosol] + H+ [cytosol] + Phosphate [cytosol] + Laminaribiose [cytosol]

28. L malate reversible transport via proton symport
   H+ [extracellular space] + L-Malate [extracellular space] <-> H+ [cytosol] + L-Malate [cytosol]
   Genes: WP_073371242.1

29. MALTHPabc
   ATP [cytosol] + H2O [cytosol] + Maltoheptaose [extracellular space] -> ADP [cytosol] + H+ [cytosol] + Maltoheptaose [cytosol] + Phosphate [cytosol]

30. Magnesium transport via ABC system, EC 3.6.3.2
   ATP [cytosol] + H2O [cytosol] + Magnesium [extracellular space] -> ADP [cytosol] + H+ [cytosol] + Magnesium [cytosol] + Phosphate [cytosol]
   Genes: WP_073367537.1

31. Magnesium transport in/out via permease (no H+)
   Magnesium [extracellular space] -> Magnesium [cytosol]
   Genes: WP_073367912.1 or WP_073371543.1

32. Manganese transport in via proton symport
   H+ [extracellular space] + Mn2+ [extracellular space] -> H+ [cytosol] + Mn2+ [cytosol]
   Genes: WP_073367872.1

33. Sodium proton antiporter (H:NA is 2)
   Sodium [cytosol] + 2 H+ [extracellular space] -> 2 H+ [cytosol] + Sodium [extracellular space]
   Genes: WP_073370644.1

34. O-antigen unit (O5) translocase
   H+ [periplasm] + Undecaprenyl diphosphate galactose-rhamnose-mannose-abequose-acetyl [cytosol] -> H+ [cytosol] + Undecaprenyl diphosphate galactose-rhamnose-mannose-abequose-acetyl [periplasm]

35. O-antigen unit (O5) translocase
   Undecaprenyl diphosphate galactose-rhamnose-mannose-abequose-acetyl [periplasm] -> Undecaprenyl diphosphate galactose-rhamnose-mannose-abequose-acetyl [extracellular space]

36. Octadecanoate transport via proton symport
   H+ [periplasm] + Octadecanoate (n-C18:0) [periplasm] -> H+ [cytosol] + Octadecanoate (n-C18:0) [cytosol]

37. Phosphate transport via ABC system, EC 3.6.3.27
   ATP [cytosol] + H2O [cytosol] + Phosphate [extracellular space] -> ADP [cytosol] + H+ [cytosol] + 2 Phosphate [cytosol]
   Genes: WP_073368159.1 or (WP_073368154.1 and WP_073368156.1 and WP_073368157.1 and WP_073368159.1)

38. Inorganic diphosphatase (sodium translocation)
   H2O [cytosol] + Sodium [cytosol] + Diphosphate [cytosol] -> H+ [cytosol] + 2 Phosphate [cytosol] + Sodium [extracellular space]
   Genes: WP_073368362.1

39. Raffinose transport in via proton symport
   H+ [extracellular space] + Raffinose [extracellular space] -> H+ [cytosol] + Raffinose [cytosol]

40. SKMt2
   H+ [extracellular space] + Shikimate [extracellular space] <-> H+ [cytosol] + Shikimate [cytosol]
   Genes: WP_073370272.1

41. Sulfate transport in via proton symport
   H+ [extracellular space] + Sulfate [extracellular space] -> H+ [cytosol] + Sulfate [cytosol]
   Genes: WP_073367608.1

42. Sulfur diffusion
   Sulfur [extracellular space] <-> Sulfur [cytosol]
   Genes: none (spontaneous)

43. Sucrose transport via PEP:Pyr PTS
   Phosphoenolpyruvate [cytosol] + Sucrose [extracellular space] -> Pyruvate [cytosol] + Sucrose 6-phosphate [cytosol]

44. Sulfate transport via ABC system, EC 3.6.3.25
   ATP [cytosol] + H2O [cytosol] + Sulfate [extracellular space] -> ADP [cytosol] + H+ [cytosol] + Phosphate [cytosol] + Sulfate [cytosol]
   Genes: WP_073367608.1

45. Thymidine transport in via proton symport
   H+ [extracellular space] + Thymidine [extracellular space] -> H+ [cytosol] + Thymidine [cytosol]
   Genes: WP_073371739.1

46. Trehalose  transport via ABC system
   ATP [cytosol] + H2O [cytosol] + Trehalose [extracellular space] -> ADP [cytosol] + H+ [cytosol] + Phosphate [cytosol] + Trehalose [cytosol]

47. Trehalose transport via PEP:Pyr PTS, EC 2.7.1.69
   Phosphoenolpyruvate [cytosol] + Trehalose [extracellular space] -> Pyruvate [cytosol] + Alpha,alpha'-Trehalose 6-phosphate [cytosol]

48. Thiosulfate transport via ABC system, EC 3.6.3.25
   ATP [cytosol] + H2O [cytosol] + Thiosulfate [extracellular space] -> ADP [cytosol] + H+ [cytosol] + Phosphate [cytosol] + Thiosulfate [cytosol]
   Genes: WP_073367608.1

49. Tetradecanoate transport via proton symport
   H+ [periplasm] + Tetradecanoate (n-C14:0) [periplasm] -> H+ [cytosol] + Tetradecanoate (n-C14:0) [cytosol]

50. Xylotriose ABC transport
   ATP [cytosol] + H2O [cytosol] + Xylotriose [extracellular space] -> ADP [cytosol] + H+ [cytosol] + Phosphate [cytosol] + Xylotriose [cytosol]

51. Oligo-xylan ABC transport
   ATP [cytosol] + H2O [cytosol] + Xylan (4 backbone units, 1 glcur side chain) [extracellular space] -> ADP [cytosol] + H+ [cytosol] + Phosphate [cytosol] + Xylan (4 backbone units, 1 glcur side chain) [cytosol]

52. Xylobiose ABC transport
   ATP [cytosol] + H2O [cytosol] + Xylobiose [extracellular space] -> ADP [cytosol] + H+ [cytosol] + Phosphate [cytosol] + Xylobiose [cytosol]

53. D-xylose transport in via proton symport
   H+ [extracellular space] + D-Xylose [extracellular space] -> H+ [cytosol] + D-Xylose [cytosol]
   Genes: WP_073368706.1

54. Zinc transport out via antiport
   Zinc [cytosol] + H+ [extracellular space] + Potassium [extracellular space] -> H+ [cytosol] + Potassium [cytosol] + Zinc [extracellular space]
   Genes: WP_084546074.1

Genes: WP_073371739.1, WP_073371242.1, WP_084546074.1, WP_073371030.1, WP_073371055.1, WP_073367877.1, WP_073370675.1, WP_073368706.1, WP_073371726.1, WP_073370428.1, WP_073370511.1, WP_073369529.1, WP_073367537.1, WP_073367912.1, WP_073371543.1, WP_073367872.1, WP_073370644.1, WP_073368159.1, WP_073368154.1, WP_073368156.1, WP_073368157.1, WP_073368362.1, WP_073370272.1, WP_073367608.1